Phenylalanine metabolism - Globicatella sanguinis
KEGG pathway gsg00360
Organism: Globicatella sanguinis (Prokaryotes > Bacteria > Bacilli > Globicatella)
The steps and any description are KEGG's general ones. This genome's genes are matched to them by orthology.
Only part of this genome's gene assignments is listed here.
Class: Metabolism > Amino acid metabolism

[Reactions]
* 2-(1,2-Epoxy-1,2-dihydrophenyl)acetyl-CoA <=> 2-Oxepin-2(3H)-ylideneacetyl-CoA (R09837, EC 5.3.3.18). Catalysed by 2-(1,2-epoxy-1,2-dihydrophenyl)acetyl-CoA isomerase: CYJ72_006400.
* 3-Oxo-5,6-dehydrosuberyl-CoA => 5-Carboxy-2-pentenoyl-CoA. 3-Oxo-5,6-dehydrosuberyl-CoA + CoA <=> 5-Carboxy-2-pentenoyl-CoA + Acetyl-CoA (R09839, EC 2.3.1.223). Catalysed by 2-(1,2-epoxy-1,2-dihydrophenyl)acetyl-CoA isomerase: CYJ72_006400.
* (3S)-3-Hydroxyadipyl-CoA => 3-Oxoadipyl-CoA. (3S)-3-Hydroxyadipyl-CoA + NAD+ <=> 3-Oxoadipyl-CoA + NADH + H+ (R06941, EC 1.1.1.157). Catalysed by 3-hydroxybutyryl-CoA dehydrogenase: CYJ72_008335.
